L-alanine degradation via dehydrogenase pathway in Alkalibacterium olivapovliticus

Class: Amino-acid degradation. Proteins placed by automatic annotation (unreviewed entries).

Sub-pathway: NH(3) and pyruvate from L-alanine
Step 1 of 1: alanine dehydrogenase (EC 1.4.1.1). Genes: CLV38_12032 (A0A2T0W5B6)
  L-alanine + NAD(+) + H2O = pyruvate + NH4(+) + NADH + H(+) [RHEA:18405]
